Pathway: ECM-receptor interaction - Mycetomoellerius zeteki
KEGG pathway mzt04512
Organism: Mycetomoellerius zeteki (Eukaryotes > Animals > Insects > Hymenoptera)
The steps and any description are KEGG's general ones. This genome's genes are matched to them by orthology.
Only part of this genome's gene assignments is listed here.
Class: Environmental Information Processing > Signaling molecules and interaction

The extracellular matrix (ECM) consists of a complex mixture of structural and functional macromolecules and serves an important role in tissue and organ morphogenesis and in the maintenance of cell and tissue structure and function. Specific interactions between cells and the ECM are mediated by transmembrane molecules, mainly integrins and perhaps also proteoglycans, CD36, or other cell-surface-associated components. These interactions lead to a direct or indirect control of cellular activities such as adhesion, migration, differentiation, proliferation, and apoptosis. In addition, integrins function as mechanoreceptors and provide a force-transmitting physical link between the ECM and the cytoskeleton. Integrins are a family of glycosylated, heterodimeric transmembrane adhesion receptors that consist of noncovalently bound alpha- and beta-subunits.

## Interactions and regulation (reference wiring, genes placed by orthology)
* Key: -> activation, -| inhibition, => induced expression, =| repressed expression, --- binding, -+- dissociation, ..> indirect effect, -/- lost interaction, ... state change.
* Col4a1 group (Col4a1, 108721662 [COL2A], 108721540 [COL4A], 108729012 [COL9A]) -> mys/108723016 [ITGB1]
* LanB2 group (LanB2, LanB1, wb, LanA) -> mys/108723016 [ITGB1]
* Col4a1 group -> mys/108723016 [ITGB1]
* LanB2 group -> mys/108723016 [ITGB1]
* LanB2 group -> mys/108723016 [ITGB1]
* Col4a1 group -> mys/108723016 [ITGB1]
* Col4a1 group -> the complex of 108723217 [ITGA9] + mys/108723016 [ITGB1]
* LanB2 group -> the complex of 108723217 [ITGA9] + mys/108723016 [ITGB1]
* Col4a1 group -> mys/108723016 [ITGB1]
* Col4a1 group -> mys/108723016 [ITGB1]
* LanB2 group -> mys/108723016 [ITGB1]
* LanB2 group -> 108728932 [DAG1]
* LanB2 group -> the complex of mew + mys/108723016 [ITGB1]

## Genes
* LanB2 (108727446): laminin, gamma 1 [K05635]
* LanB1 (108723143): laminin, beta 1 [K05636]
* wb (108729271): laminin, alpha 1/2 [K05637]
* 108723016: integrin beta 1 [K05719]
* mys (108730211): integrin beta 1 [K05719]
* 108721540: collagen type IV alpha [K06237]
* Col4a1 (108721541): collagen type IV alpha [K06237]
* LanA (108722162): laminin, alpha 3/5 [K06240]
* 108728932: dystroglycan 1 [K06265]
* mew (108726747): integrin alpha 7 [K06583]
* 108723217: integrin alpha 9 [K06585]
* 108729012: collagen type IX alpha [K08131]
* 108721662: collagen type II alpha [K19719]
